Organism: Acinetobacter pseudolwoffii. Proteins placed by automatic annotation (unreviewed entries).

Sub-pathway: FAD from FMN
Step 1 of 1: FAD synthase (EC 2.7.7.2); riboflavin kinase (EC 2.7.1.26). Genes: F906_02620 (N9KPB5)
  FMN + ATP + H(+) = FAD + diphosphate [RHEA:17237]
  riboflavin + ATP = FMN + ADP + H(+) [RHEA:14357]

Pathway: FAD biosynthesis (cofactor biosynthesis) in Acinetobacter pseudolwoffii.
